# Chromatin organisation > post-translational histone modification > histone deacetylation > HD1 histone deacetylase family > class-I histone deacetylase activities > SNL-HDA19 histone deacetylase complex

Organism: Carpinus fangiana
Source: MapMan bin assignment (PLAZA 5.0)

Chromatin organisation > post-translational histone modification > histone deacetylation > HD1 histone deacetylase family > class-I histone deacetylase activities > SNL-HDA19 histone deacetylase complex > deacetylase component HDA19 (5):
Cfa019198, Cfa004935, Cfa019199, Cfa014173, Cfa019197

Chromatin organisation > post-translational histone modification > histone deacetylation > HD1 histone deacetylase family > class-I histone deacetylase activities > SNL-HDA19 histone deacetylase complex > key scaffold component SNL (2):
- Cfa007484
- Cfa009083

Chromatin organisation > post-translational histone modification > histone deacetylation > HD1 histone deacetylase family > class-I histone deacetylase activities > SNL-HDA19 histone deacetylase complex > associated component SAP18 (1):
- Cfa012070

Chromatin organisation > post-translational histone modification > histone deacetylation > HD1 histone deacetylase family > class-I histone deacetylase activities > SNL-HDA19 histone deacetylase complex > associated component SAP30 (5):
Cfa010784, Cfa010786, Cfa010788, Cfa012205, Cfa018440

Chromatin organisation > post-translational histone modification > histone deacetylation > HD1 histone deacetylase family > class-I histone deacetylase activities > SNL-HDA19 histone deacetylase complex > associated component HDC1/Rxt3 (1):
Cfa020930

Identifier: 12.3.2.1.1.2
Parent bin: Chromatin organisation > post-translational histone modification > histone deacetylation > HD1 histone deacetylase family > class-I histone deacetylase activities
Child terms with annotated genes: Chromatin organisation > post-translational histone modification > histone deacetylation > HD1 histone deacetylase family > class-I histone deacetylase activities > SNL-HDA19 histone deacetylase complex > deacetylase component HDA19 (5); Chromatin organisation > post-translational histone modification > histone deacetylation > HD1 histone deacetylase family > class-I histone deacetylase activities > SNL-HDA19 histone deacetylase complex > key scaffold component SNL (2); Chromatin organisation > post-translational histone modification > histone deacetylation > HD1 histone deacetylase family > class-I histone deacetylase activities > SNL-HDA19 histone deacetylase complex > associated component SAP18 (1); Chromatin organisation > post-translational histone modification > histone deacetylation > HD1 histone deacetylase family > class-I histone deacetylase activities > SNL-HDA19 histone deacetylase complex > associated component SAP30 (5); Chromatin organisation > post-translational histone modification > histone deacetylation > HD1 histone deacetylase family > class-I histone deacetylase activities > SNL-HDA19 histone deacetylase complex > associated component HDC1/Rxt3 (1)
